Amino sugar and nucleotide sugar metabolism - Psychroflexus sp. ALD_RP9
KEGG pathway psyd00520
Organism: Psychroflexus sp. ALD_RP9 (Prokaryotes > Bacteria > Bacteroidota > Psychroflexus)
Genes are placed on KEGG's reference pathway by orthology. The organism may not use every step.
Only part of this genome's gene assignments is listed here.
Class: Metabolism > Glycan biosynthesis and metabolism

GDP-Man biosynthesis, Fru-6P => GDP-Man (module M01000, complete in this genome):
Step 1: D-Fructose 6-phosphate <=> D-Mannose 6-phosphate. D-Mannose 6-phosphate <=> D-Fructose 6-phosphate (R00772, EC 5.3.1.8). Catalysed by mannose-6-phosphate isomerase: IMZ30_02105.
Step 2: D-Mannose 6-phosphate <=> D-Mannose 1-phosphate (R01818, EC 5.4.2.8). Catalysed by phosphomannomutase: glmM (IMZ30_11885).
Step 3: D-Mannose 1-phosphate <=> GDP-mannose. GTP + D-Mannose 1-phosphate <=> Diphosphate + GDP-mannose (R00885, EC 2.7.7.13). Catalysed by mannose-1-phosphate guanylyltransferase: IMZ30_07825.

UDP-MurNAc biosynthesis, Fru-6P => UDP-MurNAc (module M00995, partly present):
Step 1: D-Fructose 6-phosphate => D-Glucosamine 6-phosphate. L-Glutamine + D-Fructose 6-phosphate <=> L-Glutamate + D-Glucosamine 6-phosphate (R00768, EC 2.6.1.16). Catalysed by glutamine---fructose-6-phosphate transaminase (isomerizing): glmS (IMZ30_04015).
Step 2: D-Glucosamine 6-phosphate <=> alpha-D-Glucosamine 1-phosphate. Reaction R02060.
Step 3: alpha-D-Glucosamine 1-phosphate => N-Acetyl-alpha-D-glucosamine 1-phosphate. Reaction R05332.
Step 4: N-Acetyl-alpha-D-glucosamine 1-phosphate => UDP-N-acetyl-alpha-D-glucosamine. Reaction R00416.
Step 5: UDP-N-acetyl-alpha-D-glucosamine => UDP-N-acetyl-3-(1-carboxyvinyl)-D-glucosamine. Phosphoenolpyruvate + UDP-N-acetyl-alpha-D-glucosamine <=> UDP-N-acetyl-3-(1-carboxyvinyl)-D-glucosamine + Orthophosphate (R00660, EC 2.5.1.7). Catalysed by UDP-N-acetylglucosamine 1-carboxyvinyltransferase: murA (IMZ30_00960).
Step 6: UDP-N-acetyl-3-(1-carboxyvinyl)-D-glucosamine => UDP-N-acetylmuramate. UDP-N-acetylmuramate + NAD+ <=> UDP-N-acetyl-3-(1-carboxyvinyl)-D-glucosamine + NADH + H+ (R03191, EC 1.3.1.98). Catalysed by UDP-N-acetylmuramate dehydrogenase: murB (IMZ30_10680). Alternatively: UDP-N-acetylmuramate + NADP+ <=> UDP-N-acetyl-3-(1-carboxyvinyl)-D-glucosamine + NADPH + H+ (R03192, EC 1.3.1.98). Catalysed by UDP-N-acetylmuramate dehydrogenase: murB.

Further reactions:
  1,6-Anhydro-N-acetyl-beta-muramate => N-Acetylmuramic acid 6-phosphate. ATP + 1,6-Anhydro-N-acetyl-beta-muramate + H2O <=> ADP + N-Acetylmuramic acid 6-phosphate (R12755, EC 2.7.1.170). Catalysed by anhydro-N-acetylmuramic acid kinase: IMZ30_03700.
  UDP-glucose => UDP-glucuronate. UDP-glucose + H2O + 2 NAD+ <=> UDP-glucuronate + 2 NADH + 2 H+ (R00286, EC 1.1.1.22). Catalysed by UDPglucose 6-dehydrogenase: IMZ30_05520.
  UDP-glucose <=> UDP-alpha-D-galactose (R00291, EC 5.1.3.2). Catalysed by UDP-glucose 4-epimerase: galE (IMZ30_00500).
  UDP-N-acetyl-alpha-D-glucosamine <=> UDP-N-acetyl-D-galactosamine (R00418, EC 5.1.3.7). Catalysed by UDP-N-acetylglucosamine/UDP-N-acetyl-alpha-D-glucosaminouronate 4-epimerase: IMZ30_04790.
  UDP-N-acetyl-alpha-D-glucosamine <=> UDP-N-acetyl-D-mannosamine (R00420, EC 5.1.3.14). Catalysed by UDP-N-acetylglucosamine 2-epimerase (non-hydrolysing): wecB (IMZ30_05540), wecB (IMZ30_08025).
  N-Acetylmuramic acid 6-phosphate <=> N-Acetyl-D-glucosamine 6-phosphate. (R)-Lactate + N-Acetyl-D-glucosamine 6-phosphate <=> N-Acetylmuramic acid 6-phosphate + H2O (R08555, EC 4.2.1.126). Catalysed by N-acetylmuramic acid 6-phosphate etherase: murQ (IMZ30_01850).
  alpha-D-Glucose 6-phosphate <=> beta-D-Fructose 6-phosphate (R02740, EC 5.3.1.9). Catalysed by glucose-6-phosphate isomerase: pgi (IMZ30_00755).
  alpha-D-Glucose 6-phosphate <=> D-Fructose 6-phosphate (R13199, EC 5.3.1.9). Catalysed by glucose-6-phosphate isomerase: pgi.
  D-Glucose 1-phosphate => dTDP-glucose. dTTP + D-Glucose 1-phosphate <=> Diphosphate + dTDP-glucose (R02328, EC 2.7.7.24). Catalysed by glucose-1-phosphate thymidylyltransferase: IMZ30_04190, rfbA (IMZ30_06320).

Modules complete in this genome:
  GDP-Man biosynthesis, Fru-6P => GDP-Man (M01000)
